One subsystem of EMBL GEMs Leeuwenhoekiella blandensis MED217, a genome-scale metabolic model of Leeuwenhoekiella blandensis MED217: 3 reactions and 1 gene.
The model file names no subsystems; reactions are grouped by the subsystem or pathway that their identifiers have in BiGG, VMH, KEGG or MetaCyc, so a group may be only a fragment of its pathway.

reaction | equation | compartment | EC | gene rule | PMID
Mevalonate kinase  gtp | GTP + R Mevalonate -> GDP + H+ + R 5 Phosphomevalonate | cytosol | 2.7.1.36 | - | -
Phosphomevalonate kinase | ATP + R 5 Phosphomevalonate -> ADP + R 5 Diphosphomevalonate | cytosol | 2.7.4.2 | - | -
Diphosphomevalonate decarboxylase | ATP + R 5 Diphosphomevalonate -> ADP + CO2 + Isopentenyl diphosphate + Phosphate | cytosol | 4.1.1.33 | MED217_RS02945 [WP_009778989_1] | -

Subsystem: Sterol Biosynthesis